# D-Amino acid metabolism - Furfurilactobacillus cerevisiae
KEGG pathway fcq00470
Organism: Furfurilactobacillus cerevisiae (Prokaryotes > Bacteria > Bacilli > Furfurilactobacillus)
Genes are placed on KEGG's reference pathway by orthology. The organism may not use every step.
Only part of this genome's gene assignments is listed here.
Class: Metabolism > Metabolism of other amino acids

Reactions:
  D-Alanine => O-D-Alanyl-poly(ribitol phosphate). ATP + D-Alanine + Poly(ribitol phosphate) <=> AMP + Diphosphate + O-D-Alanyl-poly(ribitol phosphate) (R02718, EC 6.1.1.13). Catalysed by D-alanine--poly(phosphoribitol) ligase subunit 1: dltA (ABUE36_09480).
